Regulon: MLOC_63066 targets
Species: Hordeum vulgare
Database: PlantRegMap
Method: promoter scan with the factor's binding motif, no further support

Genes with the motif in their promoter (386):
MLOC_63506, MLOC_18559, MLOC_66719, MLOC_12244, MLOC_44596, MLOC_67990, MLOC_22590, MLOC_3686, MLOC_10770, MLOC_6973, MLOC_1740, MLOC_38843, MLOC_3985, MLOC_58237, MLOC_61507, MLOC_6508, MLOC_18410, MLOC_70988, MLOC_64491, MLOC_18109, MLOC_53828, MLOC_19153, MLOC_5442, MLOC_20836, MLOC_57281,
MLOC_52027, MLOC_15546, MLOC_66382, MLOC_68000, MLOC_9102, MLOC_55817, MLOC_34332, MLOC_15305, MLOC_63402, MLOC_21885, MLOC_4008, MLOC_81745, MLOC_79632, MLOC_64939, MLOC_5766, MLOC_3926, MLOC_17216, MLOC_66148, MLOC_64416, MLOC_1982, MLOC_61260, MLOC_53869, MLOC_11832, MLOC_3858, MLOC_61338,
MLOC_67680, MLOC_43135, MLOC_41902, MLOC_64296, MLOC_69004, MLOC_67854, MLOC_30598, MLOC_65640, MLOC_4942, MLOC_58592, MLOC_56527, MLOC_61362, MLOC_55735, MLOC_55337, MLOC_19453, MLOC_59731, MLOC_12989, MLOC_22085, MLOC_71613, MLOC_7153, MLOC_55833, MLOC_53801, MLOC_52308, MLOC_53242, MLOC_56472,
MLOC_63554, MLOC_61270, MLOC_60461, MLOC_7844, MLOC_37766, MLOC_67444, MLOC_44142, MLOC_56415, MLOC_80476, MLOC_74098, MLOC_81416, MLOC_55553, MLOC_6125, MLOC_36945, MLOC_77928, MLOC_67931, MLOC_1520, MLOC_42436, MLOC_70330, MLOC_59475, MLOC_51295, MLOC_71397, MLOC_69454, MLOC_77219, MLOC_50991,
MLOC_39486, MLOC_62569, MLOC_69219, MLOC_59456, MLOC_74485, MLOC_22626, MLOC_54117, MLOC_46399, MLOC_53117, MLOC_2078, MLOC_72683, MLOC_15537, MLOC_3735, MLOC_12962, MLOC_45667, MLOC_17510, MLOC_68369, MLOC_77836, MLOC_61424, MLOC_54511, MLOC_63666, MLOC_56043, MLOC_12359, MLOC_73983, MLOC_15021,
MLOC_73581, MLOC_14235, MLOC_7881, MLOC_80756, MLOC_12464, MLOC_67715, MLOC_62499, MLOC_18267, MLOC_26641, MLOC_31941, MLOC_51702, MLOC_51757, MLOC_12843, MLOC_6055, MLOC_11469, MLOC_71857, MLOC_27297, MLOC_74926, MLOC_15214, MLOC_51957, MLOC_38747, MLOC_3982, MLOC_74171, MLOC_7371, MLOC_7731,
MLOC_78896, MLOC_75429, MLOC_52730, MLOC_7100, MLOC_56336, MLOC_63770, MLOC_60972, MLOC_43760, MLOC_29703, MLOC_65648, MLOC_55203, MLOC_52405, MLOC_5294, MLOC_38345, MLOC_43672, MLOC_8700, MLOC_80997, MLOC_14036, MLOC_71455, MLOC_39638, MLOC_59261, MLOC_7098, MLOC_11479, MLOC_929, MLOC_56713,
MLOC_67893, MLOC_63136, MLOC_66801, MLOC_63867, MLOC_7595, MLOC_36476, MLOC_79666, MLOC_8669, MLOC_66918, MLOC_38604, MLOC_58623, MLOC_64574, MLOC_58228, MLOC_54778, MLOC_61116, MLOC_10243, MLOC_37236, MLOC_58483, MLOC_9189, MLOC_63395, MLOC_74495, MLOC_17496, MLOC_28913, MLOC_52613, MLOC_69944,
MLOC_15415, MLOC_61601, MLOC_11773, MLOC_26912, MLOC_42437, MLOC_69255, MLOC_69485, MLOC_80839, MLOC_51509, MLOC_21771, MLOC_1579, MLOC_30826, MLOC_11985, MLOC_32859, MLOC_10182, MLOC_65327, MLOC_64556, MLOC_58932, MLOC_3781, MLOC_49455, MLOC_57947, MLOC_21379, MLOC_70775, MLOC_1299, MLOC_57263,
MLOC_64225, MLOC_2445, MLOC_14214, MLOC_77690, MLOC_38108, MLOC_32724, MLOC_40673, MLOC_73017, MLOC_64235, MLOC_67813, MLOC_29808, MLOC_15459, MLOC_66712, MLOC_14837, MLOC_9840, MLOC_59489, MLOC_31293, MLOC_70507, MLOC_43888, MLOC_63939, MLOC_80996, MLOC_55591, MLOC_55830, MLOC_32043, MLOC_33510,
MLOC_69428, MLOC_37380, MLOC_53891, MLOC_73052, MLOC_73145, MLOC_72783, MLOC_64806, MLOC_3420, MLOC_57493, MLOC_69650, MLOC_45104, MLOC_18927, MLOC_5373, MLOC_58742, MLOC_70745, MLOC_5034, MLOC_7607, MLOC_75294, MLOC_70877, MLOC_15585, MLOC_15392, MLOC_38762, MLOC_74606, MLOC_70886, MLOC_39423,
MLOC_10229, MLOC_81254, MLOC_61459, MLOC_60553, MLOC_57149, MLOC_6525, MLOC_14271, MLOC_14280, MLOC_55574, MLOC_39029, MLOC_15070, MLOC_60037, MLOC_70029, MLOC_56980, MLOC_44478, MLOC_68759, MLOC_7297, MLOC_34838, MLOC_12995, MLOC_68045, MLOC_19475, MLOC_19025, MLOC_25632, MLOC_61496, MLOC_44654,
MLOC_59959, MLOC_17519, MLOC_50117, MLOC_13898, MLOC_59439, MLOC_55886, MLOC_69211, MLOC_34670, MLOC_5597, MLOC_72586, MLOC_14045, MLOC_70436, MLOC_38768, MLOC_58199, MLOC_38921, MLOC_69988, MLOC_64714, MLOC_52930, MLOC_78066, MLOC_52894, MLOC_62571, MLOC_14001, MLOC_37132, MLOC_43900, MLOC_4043,
MLOC_50938, MLOC_17303, MLOC_74281, MLOC_16743, MLOC_25706, MLOC_194, MLOC_37324, MLOC_20636, MLOC_26911, MLOC_66521, MLOC_75135, MLOC_54582, MLOC_11873, MLOC_61988, MLOC_21266, MLOC_80830, MLOC_81027, MLOC_69888, MLOC_47456, MLOC_80427, MLOC_80310, MLOC_72499, MLOC_62725, MLOC_34572, MLOC_26481,
MLOC_46878, MLOC_27721, MLOC_11749, MLOC_71858, MLOC_68388, MLOC_73112, MLOC_25602, MLOC_17010, MLOC_51014, MLOC_34200, MLOC_61146, MLOC_53730, MLOC_14782, MLOC_13527, MLOC_55586, MLOC_66019, MLOC_58126, MLOC_7274, MLOC_19653, MLOC_75113, MLOC_67041, MLOC_57915, MLOC_66006, MLOC_17603, MLOC_30801,
MLOC_82016, MLOC_68022, MLOC_37567, MLOC_50694, MLOC_6738, MLOC_57282, MLOC_63525, MLOC_66080, MLOC_36574, MLOC_46009, MLOC_81863
